L-phenylalanine biosynthesis in Sphingobacterium corticibacterium

Class: Amino-acid biosynthesis. Proteins placed by automatic annotation (unreviewed entries).

Sub-pathway: phenylpyruvate from prephenate
Step 1 of 1: prephenate dehydratase (EC 4.2.1.51). Genes: EWE74_01715 (A0A4Q6XW19)
  prephenate + H(+) = 3-phenylpyruvate + CO2 + H2O [RHEA:21648]
